EMBL GEMs Nocardiopsis baichengensis YIM 90130: Folate Metabolism
Organism: Nocardiopsis baichengensis YIM 90130
12 reactions and 13 genes.
The model file names no subsystems; reactions are grouped by the subsystem or pathway that their identifiers have in BiGG, VMH, KEGG or MetaCyc, so a group may be only a fragment of its pathway.

1. Glycolaldehyde dehydrogenase, EC 1.2.1.21
   Glycolaldehyde + H2O + NAD+ => Glycolate + 2 H+ + NADH  (cytosol)
   Genes: WP_017557434.1

2. 2-amino-4-hydroxy-6-hydroxymethyldihydropteridine diphosphokinase
   ATP + 2 Amino 4 hydroxy 6 hydroxymethyl 7 8 dihydropteridine => AMP + H+ + 2 Amino 4 hydroxy 6 hydroxymethyl 7 8 dihydropteridine diphosphate  (cytosol)
   Genes: WP_017556222.1 or WP_083934390.1

3. Dihydropteroate synthase, EC 2.5.1.15
   4-Aminobenzoate + 2 Amino 4 hydroxy 6 hydroxymethyl 7 8 dihydropteridine diphosphate => Dihydropteroate + Diphosphate  (cytosol)
   Genes: WP_026124131.1 or WP_051060590.1

4. Methylenetetrahydrofolate dehydrogenase (NADP), EC 1.5.1.5
   5,10-Methylenetetrahydrofolate + NADP+ <=> 5,10-Methenyltetrahydrofolate + NADPH  (cytosol)
   Genes: WP_017538606.1

5. Methenyltetrahydrofolate cyclohydrolase, EC 3.5.4.9
   H2O + 5,10-Methenyltetrahydrofolate <=> 10-Formyltetrahydrofolate + H+  (cytosol)
   Genes: WP_017538606.1 or WP_017556075.1

6. Formyltetrahydrofolate deformylase, EC 3.5.1.10
   10-Formyltetrahydrofolate + H2O => Formate + H+ + 5,6,7,8-Tetrahydrofolate  (cytosol)
   Genes: WP_017555995.1 or WP_017556773.1

7. Formate-tetrahydrofolate ligase, EC 6.3.4.3
   ATP + Formate + 5,6,7,8-Tetrahydrofolate => 10-Formyltetrahydrofolate + ADP + Phosphate  (cytosol)
   Genes: WP_017556075.1

8. Tetrahydrofolate aminomethyltransferase, EC 2.1.2.10
   H2O + 5,10-Methenyltetrahydrofolate => 5-Formyltetrahydrofolate + H+  (cytosol)

9. Aminomethyltransferase, EC 2.1.2.10
   5-Formyltetrahydrofolate + H+ => H2O + 5,10-Methenyltetrahydrofolate  (cytosol)
   Genes: WP_017556781.1

10. 5 formethyltetrahydrofolate cyclo ligase, EC 6.3.3.2
   5-Formyltetrahydrofolate + ATP => ADP + 5,10-Methenyltetrahydrofolate + Phosphate  (cytosol)
   Genes: WP_026124459.1

11. Methylenetetrahydrofolate dehydrogenase  NAD, EC 1.5.1.15
   5,10-Methylenetetrahydrofolate + NAD+ => 5,10-Methenyltetrahydrofolate + NADH  (cytosol)
   Genes: WP_017538606.1

12. 5 10 methylenetetrahydrofolatereductase  NADPH, EC 1.5.1.20
   2 H+ + 5,10-Methylenetetrahydrofolate + NADPH => 5-Methyltetrahydrofolate + NADP+  (cytosol)
   Genes: WP_017559763.1 or WP_051060544.1

Genes: WP_026124131.1, WP_051060590.1, WP_017556781.1, WP_026124459.1, WP_017555995.1, WP_017556773.1, WP_017556075.1, WP_017557434.1, WP_017556222.1, WP_083934390.1, WP_017538606.1, WP_017559763.1, WP_051060544.1